Peptidoglycan biosynthesis in Modestobacter versicolor

Class: Cell wall biogenesis. Proteins placed by automatic annotation (unreviewed entries).

Member: D-alanine--D-alanine ligase (EC 6.3.2.4). Genes: ddl (DMO24_14640, A0A323V753), ddl (DMO24_07515, A0A323VBB1)
  2 D-alanine + ATP = D-alanyl-D-alanine + ADP + phosphate + H(+) [RHEA:11224]
Member: UDP-N-acetylmuramate dehydrogenase (EC 1.3.1.98). Genes: murB (DMO24_14495, A0A323V7U6)
  UDP-N-acetyl-alpha-D-muramate + NADP(+) = UDP-N-acetyl-3-O-(1-carboxyvinyl)-alpha-D-glucosamine + NADPH + H(+) [RHEA:12248]
Member: glutamate racemase (EC 5.1.1.3). Genes: murI (DMO24_03730, A0A323VV45)
  L-glutamate = D-glutamate [RHEA:12813]
Member: UDP-N-acetylglucosamine 1-carboxyvinyltransferase (EC 2.5.1.7). Genes: murA (DMO24_05500, A0A323VTU3)
  phosphoenolpyruvate + UDP-N-acetyl-alpha-D-glucosamine = UDP-N-acetyl-3-O-(1-carboxyvinyl)-alpha-D-glucosamine + phosphate [RHEA:18681]
Member: UDP-N-acetylmuramate--L-alanine ligase (EC 6.3.2.8). Genes: murC (DMO24_19115, A0A323V524)
  UDP-N-acetyl-alpha-D-muramate + L-alanine + ATP = UDP-N-acetyl-alpha-D-muramoyl-L-alanine + ADP + phosphate + H(+) [RHEA:23372]
Member: UDP-N-acetylmuramoyl-tripeptide--D-alanyl-D-alanine ligase (EC 6.3.2.10). Genes: DMO24_23550 (A0A323V2H5)
  D-alanyl-D-alanine + UDP-N-acetyl-alpha-D-muramoyl-L-alanyl-gamma-D-glutamyl-meso-2,6-diaminopimelate + ATP = UDP-N-acetyl-alpha-D-muramoyl-L-alanyl-gamma-D-glutamyl-meso-2,6-diaminopimeloyl-D-alanyl-D-alanine + ADP + phosphate + H(+) [RHEA:28374]
Member: phospho-N-acetylmuramoyl-pentapeptide-transferase (EC 2.7.8.13). Genes: mraY (DMO24_21965, A0A323V346)
  UDP-N-acetyl-alpha-D-muramoyl-L-alanyl-gamma-D-glutamyl-meso-2,6-diaminopimeloyl-D-alanyl-D-alanine + di-trans,octa-cis-undecaprenyl phosphate = di-trans,octa-cis-undecaprenyl diphospho-N-acetyl-alpha-D-muramoyl-L-alanyl-D-glutamyl-meso-2,6-diaminopimeloyl-D-alanyl-D-alanine + UMP [RHEA:28386]
Member: undecaprenyldiphospho-muramoylpentapeptide beta-N-acetylglucosaminyltransferase (EC 2.4.1.227). Genes: murG (DMO24_19120, A0A323V4K7)
  di-trans,octa-cis-undecaprenyl diphospho-N-acetyl-alpha-D-muramoyl-L-alanyl-D-glutamyl-meso-2,6-diaminopimeloyl-D-alanyl-D-alanine + UDP-N-acetyl-alpha-D-glucosamine = di-trans,octa-cis-undecaprenyl diphospho-[N-acetyl-alpha-D-glucosaminyl-(1->4)]-N-acetyl-alpha-D-muramoyl-L-alanyl-D-glutamyl-meso-2,6-diaminopimeloyl-D-alanyl-D-alanine + UDP + H(+) [RHEA:31227]
Other members. Genes: DMO24_22980 (A0A323V2F2), DMO24_10400 (A0A323V9L2), DMO24_04550 (A0A323VCT2)
